Starch and sucrose metabolism - Thermococcus eurythermalis
KEGG pathway teu00500
Organism: Thermococcus eurythermalis (Prokaryotes > Archaea > Methanobacteriota > Thermococcus)
The steps and any description are KEGG's general ones. This genome's genes are matched to them by orthology.
Class: Metabolism > Carbohydrate metabolism

[Glycogen biosynthesis, glucose-1P => glycogen/starch (module M00854, complete in this genome)]
Step 1: D-Glucose 1-phosphate => UDP-glucose. UTP + D-Glucose 1-phosphate <=> Diphosphate + UDP-glucose (R00289, EC 2.7.7.9). Catalysed by UTP--glucose-1-phosphate uridylyltransferase: TEU_03880.
Step 2: UDP-glucose => Amylose. UDP-glucose + Amylose <=> UDP + Amylose (R00292, EC 2.4.1.242). Catalysed by glycogen synthase: TEU_03535.
Step 3: From the substrate of step 1: D-Glucose 1-phosphate => ADP-glucose. Reaction R00948. No gene is listed for this step.
Step 4: ADP-glucose => Amylose. ADP-glucose + Amylose <=> ADP + Amylose (R02421, EC 2.4.1.242). Catalysed by glycogen synthase: TEU_03535.
Step 5: Amylose <=> Starch (R02110, EC 2.4.1.18). Catalysed by 1,4-alpha-glucan branching enzyme: TEU_05640.

[Glycogen degradation, glycogen => glucose-6P (module M00855, partly present)]
Step 1: Starch => D-Glucose 1-phosphate. Starch + Orthophosphate <=> Amylose + D-Glucose 1-phosphate (R02111, EC 2.4.1.1). Catalysed by glycogen phosphorylase: TEU_05825; 4-alpha-glucanotransferase: TEU_02805.
Step 2: D-Glucose 1-phosphate <=> D-Glucose 6-phosphate (R08639, EC 5.4.2.2). Catalysed by phosphomannomutase / phosphoglucomutase: TEU_06470.

[Further reactions]
D-Glucose + ADP-glucose => alpha,alpha-Trehalose. ADP-glucose + D-Glucose <=> alpha,alpha-Trehalose + ADP (R08946, EC 2.4.1.245). Catalysed by trehalose synthase: TEU_03525.
D-Glucose + UDP-glucose => alpha,alpha-Trehalose. UDP-glucose + D-Glucose <=> alpha,alpha-Trehalose + UDP (R11306, EC 2.4.1.245). Catalysed by trehalose synthase: TEU_03525.
D-Glucose 6-phosphate <=> D-Fructose 6-phosphate (R00771, EC 5.3.1.9). Catalysed by glucose-6-phosphate isomerase, archaeal: TEU_06455.
D-Glucose 1-phosphate + ADP-glucose => alpha-Maltose 1-phosphate. ADP-glucose + D-Glucose 1-phosphate <=> ADP + alpha-Maltose 1-phosphate (R11530, EC 2.4.1.342). Catalysed by alpha-maltose-1-phosphate synthase: TEU_03840.
Starch <=> Dextrin + Maltose (R02112, EC 3.2.1.1, 3.2.1.133). Catalysed by alpha-amylase: TEU_02420; cyclomaltodextrinase / maltogenic alpha-amylase / neopullulanase: TEU_03500.
Maltose => D-Glucose + Amylose. Amylose + n D-Glucose <=> n Maltose (R05196, EC 2.4.1.25). Catalysed by 4-alpha-glucanotransferase: TEU_02805.
Starch <=> Cyclomaltodextrin (R11260, EC 2.4.1.19). Catalysed by cyclomaltodextrin glucanotransferase: TEU_01265.
Cyclomaltodextrin => Maltodextrin. Cyclomaltodextrin + H2O <=> Maltodextrin (R03122, EC 3.2.1.54). Catalysed by cyclomaltodextrinase / maltogenic alpha-amylase / neopullulanase: TEU_03500.
Maltodextrin => Maltose. Maltodextrin + H2O <=> Maltose (R11262, EC 3.2.1.1, 3.2.1.133). Catalysed by alpha-amylase: TEU_02420; cyclomaltodextrinase / maltogenic alpha-amylase / neopullulanase: TEU_03500.

[Modules complete in this genome]
Glycogen biosynthesis, glucose-1P => glycogen/starch (M00854)
